Chromatin organisation > post-translational histone modification > histone methylation > lysine methylation > histone H3K9 methylation > histone H3K9 methyltransferase (SUVH5/6)
Chenopodium quinoa, MapMan bin assignment (MapMan store resource 546)

Identifier: 12.3.1.1.8.2
Parent bin: Chromatin organisation > post-translational histone modification > histone methylation > lysine methylation > histone H3K9 methylation

Genes assigned to this bin (3):
- aur62018851-ra
- aur62024515-ra
- aur62026106-ra
